EMBL GEMs Herbaspirillum autotrophicum IAM 14942: Lysine biosynthesis
Organism: Herbaspirillum autotrophicum IAM 14942
3 reactions and 2 genes.
The model file names no subsystems; reactions are grouped by the subsystem or pathway that their identifiers have in BiGG, VMH, KEGG or MetaCyc, so a group may be only a fragment of its pathway.

1. L-2,3,4,5-tetrahydrodipicolinate N2-acetyltransferase, EC 2.3.1.89
   Acetyl-CoA + H2O + 2,3,4,5-Tetrahydrodipicolinate -> CoA + N-Acetyl-L-2-amino-6-oxopimelate  (cytosol)
   Genes: WP_050464174.1

2. E N-acetyl-L,L-diaminopimelate aminotransferase, EC 2.6.1.-
   L-Glutamate + N-Acetyl-L-2-amino-6-oxopimelate <-> 2-Oxoglutarate + N6-Acetyl-LL-2,6-diaminoheptanedioate  (cytosol)
   Genes: WP_050463092.1

3. N-acetyl-L,L-diaminopimelate deacetylase, EC 3.5.1.47
   H2O + N6-Acetyl-LL-2,6-diaminoheptanedioate <-> LL-2,6-Diaminoheptanedioate + Acetate  (cytosol)

Genes: WP_050463092.1, WP_050464174.1